MapMan bin: Phytohormone action > signalling peptides > NCRP (non-cysteine-rich-peptide) category > CIF-peptide activity > CIF-precursor polypeptide
Species: Setaria viridis
Database: MapMan bin assignment (PLAZA 5.0)
Identifier: 11.10.1.4.2
Parent bin: Phytohormone action > signalling peptides > NCRP (non-cysteine-rich-peptide) category > CIF-peptide activity

Genes assigned to this bin (4):
- LOC117855141 (uncharacterized LOC117855141)
- LOC117850711 (protein CASPARIAN STRIP INTEGRITY FACTOR 1)
- Sevir.2G317500
- LOC117866838 (uncharacterized LOC117866838)
